Pathway: Selenocompound metabolism - Candidatus Nitrospira allomarina
KEGG pathway nall00450
Organism: Candidatus Nitrospira allomarina (Prokaryotes > Bacteria > Nitrospirota > Nitrospira)
Projected from a reference pathway through KEGG orthologs, so not all of it need apply to this organism.
Class: Metabolism > Metabolism of other amino acids

[Reactions]
* Selenate => Adenylyl selenate. ATP + Selenate <=> Diphosphate + Adenylyl selenate (R04929, EC 2.7.7.4). Catalysed by bifunctional enzyme CysN/CysC: PP769_02785; sulfate adenylyltransferase subunit 2: PP769_02780.
* Selenohomocysteine => L-Selenomethionine. Selenohomocysteine + 5-Methyltetrahydropteroyltri-L-glutamate <=> L-Selenomethionine + Tetrahydropteroyltri-L-glutamate (R09365, EC 2.1.1.13). Catalysed by 5-methyltetrahydrofolate--homocysteine methyltransferase: metH (PP769_13610).
* L-Selenomethionine => Selenomethionyl-tRNA(Met). ATP + L-Selenomethionine + tRNA(Met) <=> AMP + Diphosphate + Selenomethionyl-tRNA(Met) (R04773, EC 6.1.1.10). Catalysed by methionyl-tRNA synthetase: metG (PP769_09115).
